FMN biosynthesis in Candidatus Pseudoramibacter fermentans

Class: Cofactor biosynthesis. Proteins placed by automatic annotation (unreviewed entries).

Sub-pathway: FMN from riboflavin (ATP route)
Step 1 of 1: riboflavin kinase (EC 2.7.1.26); FAD synthase (EC 2.7.7.2). Genes: FRC53_05200 (A0A6L5GRN1)
  riboflavin + ATP = FMN + ADP + H(+) [RHEA:14357]
  FMN + ATP + H(+) = FAD + diphosphate [RHEA:17237]
